Pathway: Ubiquinone and other terpenoid-quinone biosynthesis - Arcobacter porcinus
KEGG pathway apoc00130
Organism: Arcobacter porcinus (Prokaryotes > Bacteria > Campylobacterota > Arcobacter)
Genes are placed on KEGG's reference pathway by orthology. The organism may not use every step.
Class: Metabolism > Metabolism of cofactors and vitamins

Ubiquinone (UQ), also called coenzyme Q, and plastoquinone (PQ) are electron carriers in oxidative phosphorylation and photosynthesis, respectively. The quinoid nucleus of ubiquinone is derived from the shikimate pathway; 4-hydroxybenzoate is directly formed from chorismate in bacteria, while it can be formed from either chorismate or tyrosine in yeast. The following biosynthesis of terpenoid moiety involves reactions of prenylation, decarboxylation, and three hydroxylations alternating with three methylations. The order of these reactions are somewhat different between bacteria and yeast. Phylloquinone (vitamin K1), menaquinone (vitamin K2), and tocopherol (vitamin E) are fat-soluble vitamins. Phylloquinone is a compound present in all photosynthetic plants serving as a cofactor for photosystem I-mediated electron transport. Menaquinone is an obligatory component of the electron-transfer pathway in bacteria.

## Menaquinone biosynthesis, modified futalosine pathway (module M00931, complete in this genome)
(1) Chorismate => 3-[(1-Carboxyvinyl)oxy]benzoate. Chorismate <=> 3-[(1-Carboxyvinyl)oxy]benzoate + H2O (R10666, EC 4.2.1.151). Catalysed by chorismate dehydratase: mqnA2 (APORC_0490).
(2) 3-[(1-Carboxyvinyl)oxy]benzoate => 6-Amino-6-deoxyfutalosine. S-Adenosyl-L-methionine + 3-[(1-Carboxyvinyl)oxy]benzoate + H2O <=> 6-Amino-6-deoxyfutalosine + L-Methionine + HCO3- (R10667, EC 2.5.1.120). Catalysed by aminodeoxyfutalosine synthase: APORC_1850.
(3) 6-Amino-6-deoxyfutalosine => Dehypoxanthine futalosine. 6-Amino-6-deoxyfutalosine + H2O <=> Dehypoxanthine futalosine + Adenine (R10668, EC 3.2.2.30). Catalysed by adenosylhomocysteine/aminodeoxyfutalosine nucleosidase: pfs (APORC_1576).
(4) Dehypoxanthine futalosine => Cyclic dehypoxanthine futalosine. Dehypoxanthine futalosine + S-Adenosyl-L-methionine <=> Cyclic dehypoxanthine futalosine + 5'-Deoxyadenosine + L-Methionine (R08588, EC 1.21.98.1). Catalysed by cyclic dehypoxanthinyl futalosine synthase: mqnC (APORC_1029).
(5) Cyclic dehypoxanthine futalosine => 1,4-Dihydroxy-6-naphthoate. Cyclic dehypoxanthine futalosine <=> 1,4-Dihydroxy-6-naphthoate + Glycerone (R08589, EC 4.1.99.29). Catalysed by 5,8-dihydroxy-2-naphthoate synthase: mqnD (APORC_1996).

## Further reactions
  4-Hydroxybenzoate + all-trans-Polyprenyl diphosphate => 4-Hydroxy-3-polyprenylbenzoate. all-trans-Polyprenyl diphosphate + 4-Hydroxybenzoate <=> 4-Hydroxy-3-polyprenylbenzoate + Diphosphate (R05000, EC 2.5.1.39). Catalysed by 4-hydroxybenzoate polyprenyltransferase: ubiA (APORC_0061).
  2-Methoxy-6-all-trans-polyprenyl-1,4-benzoquinol => 5-Methoxy-2-methyl-3-(all-trans-polyprenyl)benzene-1,4-diol. S-Adenosyl-L-methionine + 2-Methoxy-6-all-trans-polyprenyl-1,4-benzoquinol <=> S-Adenosyl-L-homocysteine + 5-Methoxy-2-methyl-3-(all-trans-polyprenyl)benzene-1,4-diol (R09737, EC 2.1.1.201). Catalysed by demethylmenaquinone methyltransferase / 2-methoxy-6-polyprenyl-1,4-benzoquinol methylase: ubiE (APORC_1690).
  Demethylmenaquinol => Menaquinol. Demethylmenaquinol + S-Adenosyl-L-methionine <=> Menaquinol + S-Adenosyl-L-homocysteine (R09736, EC 2.1.1.163). Catalysed by demethylmenaquinone methyltransferase / 2-methoxy-6-polyprenyl-1,4-benzoquinol methylase: ubiE.
  4-Hydroxy-3-polyprenylbenzoate => 2-Polyprenylphenol. 2-Polyprenylphenol + CO2 <=> 4-Hydroxy-3-polyprenylbenzoate (R04985, EC 4.1.1.98). Catalysed by 4-hydroxy-3-polyprenylbenzoate decarboxylase: menA (APORC_1825); flavin prenyltransferase: ubiX (APORC_0586).
  6-Amino-6-deoxyfutalosine => Futalosine. 6-Amino-6-deoxyfutalosine + H2O <=> Futalosine + Ammonia (R10695, EC 3.5.4.40). Catalysed by aminodeoxyfutalosine deaminase: APORC_0398.
  2-Polyprenyl-6-methoxy-1,4-benzoquinone + S-Adenosyl-L-methionine <=> 2-Polyprenyl-3-methyl-6-methoxy-1,4-benzoquinone + S-Adenosyl-L-homocysteine (R08774). Catalysed by demethylmenaquinone methyltransferase / 2-methoxy-6-polyprenyl-1,4-benzoquinol methylase: ubiE.

## Modules complete in this genome
  Menaquinone biosynthesis, modified futalosine pathway (M00931)
